Organism: Serinicoccus chungangensis. Proteins placed by automatic annotation (unreviewed entries).

Sub-pathway: L-glutamate 5-semialdehyde from L-glutamate
Step 1 of 2: glutamate 5-kinase (EC 2.7.2.11). Genes: proB (AVL62_09365, A0A0W8I1D4)
  L-glutamate + ATP = L-glutamyl 5-phosphate + ADP [RHEA:14877]
Step 2 of 2: glutamate-5-semialdehyde dehydrogenase (EC 1.2.1.41). Genes: proA (AVL62_09360, A0A0W8I1Q6)
  L-glutamate 5-semialdehyde + phosphate + NADP(+) = L-glutamyl 5-phosphate + NADPH + H(+) [RHEA:19541]

Sub-pathway: L-proline from L-glutamate 5-semialdehyde
Step 1 of 1: pyrroline-5-carboxylate reductase (EC 1.5.1.2). Genes: proC (AVL62_07480, A0A0W8I2Q9)
  L-proline + NADP(+) = (S)-1-pyrroline-5-carboxylate + NADPH + 2 H(+) [RHEA:14109]
  L-proline + NAD(+) = (S)-1-pyrroline-5-carboxylate + NADH + 2 H(+) [RHEA:14105]

Not placed at a step:
Other members. Genes: rocD (AVL62_12005, A0A0W8IA87)

Pathway: L-proline biosynthesis (amino-acid biosynthesis) in Serinicoccus chungangensis.
